CTP biosynthesis via de novo pathway in Fasciolopsis buskii

Class: Pyrimidine metabolism. Proteins placed by automatic annotation (unreviewed entries).

Sub-pathway: CTP from UDP
Step 2 of 2: CTP synthase (glutamine hydrolyzing) (EC 6.3.4.2). Genes: FBUS_05540 (A0A8E0VLS4)
  UTP + L-glutamine + ATP + H2O = CTP + L-glutamate + ADP + phosphate + 2 H(+) [RHEA:26426]
